MapMan bin: Nutrient uptake > nitrogen assimilation > ammonium assimilation > glutamate synthase activities > Fd-dependent glutamate synthase (Fd-GOGAT)
Species: Digitaria exilis
Database: MapMan bin assignment (PLAZA 5.0)
Identifier: 25.1.4.2.1
Parent bin: Nutrient uptake > nitrogen assimilation > ammonium assimilation > glutamate synthase activities

Genes assigned to this bin (2):
- Dexi2A01G0035690
- Dexi2B01G0034420
